One subsystem of EMBL GEMs Scytonema tolypothrichoides VB 61278, a genome-scale metabolic model of Scytonema tolypothrichoides VB 61278: 5 reactions and 2 genes.
The model file names no subsystems; reactions are grouped by the subsystem or pathway that their identifiers have in BiGG, VMH, KEGG or MetaCyc, so a group may be only a fragment of its pathway.

- ATP + Deamino-NAD+ + L-Glutamine + H2O => AMP + L-Glutamate + H+ + Nicotinamide adenine dinucleotide + Diphosphate in the cytosol. Nicotinate-mononucleotide adenylyltransferase (EC 6.3.5.1), encoded by WP_048868700.1.
- H2O + NMN => Phosphate + N Ribosylnicotinamide C11H15N2O5 in the cytosol. Nicotinamide ribonucleotide phosphohydrolase (EC 3.1.3.5), encoded by WP_048867423.1.
- H+ + Nicotinate + Alpha-D-Ribose 1-phosphate => Phosphate + Nicotinate D-ribonucleoside in the cytosol. Nucleotide phosphatase (EC 2.4.2.1), no gene assigned.
- ATP + Nicotinate D-ribonucleoside => ADP + H+ + Nicotinate D-ribonucleotide in the cytosol. Nicotinate D-ribonucleotide synthase (ATP) (EC 2.7.1.173), encoded by WP_048867423.1.
- H2O + Nicotinate D-ribonucleotide => Phosphate + Nicotinate D-ribonucleoside in the cytosol. 5'-nucleotidase (EC 3.1.3.5), encoded by WP_048867423.1.

Subsystem: NAD Metabolism